Pathway: Porphyrin metabolism - Bombiscardovia apis
KEGG pathway bapk00860
Organism: Bombiscardovia apis (Prokaryotes > Bacteria > Actinomycetota > Bombiscardovia)
Genes are placed on KEGG's reference pathway by orthology. The organism may not use every step.
Only part of this genome's gene assignments is listed here.
Class: Metabolism > Metabolism of cofactors and vitamins

Porphyrins are a group of chemical compounds with the backbone ring structure consisting of four linked pyrrole units. Metal complexes of porphyrins, as well as those of corrinoids with the one-carbon shorter ring structure, play important biological roles. They include iron-containing heme, magnesium-containing chlorophyll, nickel-containing coenzyme F430 and cobalt-containing cobamide (such as vitamin B12 coenzyme) as shown in this map.

## Reactions
  L-Glutamate => L-Glutamyl-tRNA(Glu). tRNA(Glu) + L-Glutamate + ATP <=> L-Glutamyl-tRNA(Glu) + Diphosphate + AMP (R05578, EC 6.1.1.17). Catalysed by glutamyl-tRNA synthetase: gltX (KIMH_02460).
